Organism: Thioalkalivibrio denitrificans. Proteins placed by automatic annotation (unreviewed entries).

Sub-pathway: 3-deoxy-D-manno-octulosonate from D-ribulose 5-phosphate
Step 2 of 3: 3-deoxy-8-phosphooctulonate synthase (EC 2.5.1.55). Genes: kdsA (B1C78_04035, A0A1V3NQK0)
  D-arabinose 5-phosphate + phosphoenolpyruvate + H2O = 3-deoxy-alpha-D-manno-2-octulosonate-8-phosphate + phosphate [RHEA:14053]

Pathway: 3-deoxy-D-manno-octulosonate biosynthesis (carbohydrate biosynthesis) in Thioalkalivibrio denitrificans.
